(R)-mevalonate biosynthesis in Rhizoctonia solani AG-1 IA

Class: Metabolic intermediate biosynthesis. Proteins placed by automatic annotation (unreviewed entries).

Sub-pathway: (R)-mevalonate from acetyl-CoA
Step 3 of 3: hydroxymethylglutaryl-CoA reductase (NADPH) (EC 1.1.1.34). Genes: AG1IA_01623 (L8X6U2)
  (R)-mevalonate + 2 NADP(+) + CoA = (3S)-3-hydroxy-3-methylglutaryl-CoA + 2 NADPH + 2 H(+) [RHEA:15989]
